thromboxane biosynthetic pathway
Ictidomys tridecemlineatus, Rat Genome Database Pathway Ontology annotations

Those metabolic reactions involved in the synthesis of thromboxane - eicosanoid prostanoids essential for the homeostasis of the cardiovascular system.

Identifier: PW:0001533
Parent terms: is a thromboxane metabolic pathway; is a prostanoid biosynthetic pathway
Evidence codes: ISO sequence orthology

Genes annotated directly (1):
- Tbxas1 (thromboxane A synthase 1): ISO PMID:22679221
